NAD(+) biosynthesis in Gemmatimonas aurantiaca T-27

Class: Cofactor biosynthesis. Proteins placed by automatic annotation (unreviewed entries).

Sub-pathway: NAD(+) from deamido-NAD(+) (L-Gln route)
Step 1 of 1: NAD(+) synthase (glutamine-hydrolyzing) (EC 6.3.5.1). Genes: nadE (GAU_2785, C1AAM9)
  deamido-NAD(+) + L-glutamine + ATP + H2O = L-glutamate + AMP + diphosphate + NAD(+) + H(+) [RHEA:24384]

Sub-pathway: iminoaspartate from L-aspartate (oxidase route)
Step 1 of 1: L-aspartate oxidase (EC 1.4.3.16). Genes: nadB (GAU_0434, C1A5G6)
  L-aspartate + O2 = iminosuccinate + H2O2 [RHEA:25876]

Sub-pathway: quinolinate from L-kynurenine
Step 2 of 3: kynureninase (EC 3.7.1.3). Genes: kynU (GAU_3277, C1ACU2)
  L-kynurenine + H2O = anthranilate + L-alanine + H(+) [RHEA:16813]
  3-hydroxy-L-kynurenine + H2O = 3-hydroxyanthranilate + L-alanine + H(+) [RHEA:25143]

Sub-pathway: quinolinate from iminoaspartate
Step 1 of 1: quinolinate synthase (EC 2.5.1.72). Genes: nadA (GAU_0435, C1A5G7)
  iminosuccinate + dihydroxyacetone phosphate = quinolinate + phosphate + 2 H2O + H(+) [RHEA:25888]

Sub-pathway: nicotinate D-ribonucleotide from quinolinate
Step 1 of 1: nicotinate-nucleotide diphosphorylase (carboxylating) (EC 2.4.2.19). Genes: nadC (GAU_0436, C1A5G8)
  nicotinate beta-D-ribonucleotide + CO2 + diphosphate = quinolinate + 5-phospho-alpha-D-ribose 1-diphosphate + 2 H(+) [RHEA:12733]
